L-phenylalanine biosynthesis in Planctopirus limnophila DSM 3776

Class: Amino-acid biosynthesis. Proteins placed by automatic annotation (unreviewed entries).

Sub-pathway: phenylpyruvate from prephenate
Step 1 of 1: prephenate dehydratase (EC 4.2.1.51); chorismate mutase (EC 5.4.99.5). Genes: Plim_2048 (D5SYU4)
  prephenate + H(+) = 3-phenylpyruvate + CO2 + H2O [RHEA:21648]
  chorismate = prephenate [RHEA:13897]
